Cell wall biosynthesis in Flavobacterium cheniae CGMCC 16844
Subsystem of AGORA2 Flavobacterium cheniae CGMCC 16844, a genome-scale metabolic model of Flavobacterium cheniae CGMCC 16844, version 2.01. It holds 16 reactions and 13 genes.

- Acetyl-CoA + D-Glucosamine 1-phosphate => N-Acetyl-D-glucosamine 1-phosphate + CoA + H+ in the cytosol. glucosamine-1-phosphate N-acetyltransferase (EC 2.3.1.157), no gene assigned. MetaNetX MNXR2417.
- D-Glucosamine 1-phosphate <=> D-Glucosamine 6-phosphate in the cytosol. phosphoglucosamine mutase (EC 5.4.2.10), encoded by Flavobacterium_cheniae_CGMCC_16844__.RAST.CDS.397. MetaNetX MNXR4183.
- dTDP-4-dehydro-6-deoxy-alpha-D-glucose(2-) => dTDP-4-dehydro-6-deoxy-L-mannose(2-) in the cytosol. DTDP-4-Dehydrorhamnose 3, 5-Epimerase (EC 5.1.3.13), encoded by Flavobacterium_cheniae_CGMCC_16844__.RAST.CDS.1489. MetaNetX MNXR74752.
- 45 UDP-N-acetyl-D-galactosamine(2-) + 45 UDP-D-glucuronate <=> 45 H+ + teichuronic acid (GlcA + GalNac, 45 repeating unit) + 45 UDP + 45 UMP in the cytosol. teichuronic acid n=45 unlinked GalNAc-GlcA repeated, encoded by unknown genes and Flavobacterium_cheniae_CGMCC_16844__.RAST.CDS.1469. MetaNetX MNXR67395.
- H+ + NADPH + UDP-N-acetyl-3-O-(1-carboxyvinyl)-D-glucosamine => NADP+ + UDP-N-acetylmuramate in the cytosol. UDP-N-acetylenolpyruvoylglucosamine reductase (EC 1.1.1.158), encoded by Flavobacterium_cheniae_CGMCC_16844__.RAST.CDS.2014. MetaNetX MNXR55988.
- L-alanine + ATP + UDP-N-acetylmuramate => ADP + H+ + phosphate + UDP-N-acetylmuramoyl-L-alanine in the cytosol. UDP-N-acetylmuramoyl-L-alanine synthetase (EC 6.3.2.8), encoded by Flavobacterium_cheniae_CGMCC_16844__.RAST.CDS.2347. MetaNetX MNXR55986.
- ATP + D-Glutamate + UDP-N-acetylmuramoyl-L-alanine => ADP + H+ + phosphate + UDP-N-acetylmuramoyl-L-alanyl-D-glutamate in the cytosol. UDP-N-acetylmuramoyl-L-alanyl-D-glutamate synthetase (EC 6.3.2.9), encoded by Flavobacterium_cheniae_CGMCC_16844__.RAST.CDS.2350. MetaNetX MNXR5205.
- meso-2,6-Diaminoheptanedioate + ATP + UDP-N-acetylmuramoyl-L-alanyl-D-glutamate => ADP + H+ + phosphate + UDP-N-acetylmuramoyl-L-alanyl-D-gamma-glutamyl-meso-2,6-diaminopimelate in the cytosol. UDP-N-acetylmuramoyl-L-alanyl-D-glutamyl-meso-2,6-diaminopimelate synthetase (EC 6.3.2.13), encoded by Flavobacterium_cheniae_CGMCC_16844__.RAST.CDS.2352. MetaNetX MNXR5186.
- D-Alanyl-D-alanine + ATP + UDP-N-acetylmuramoyl-L-alanyl-D-gamma-glutamyl-meso-2,6-diaminopimelate => ADP + H+ + phosphate + UDP-N-acetylmuramoyl-L-alanyl-D-glutamyl-meso-2,6-diaminopimeloyl-D-alanyl-D-alanine in the cytosol. UDP-N-acetylmuramoyl-L-alanyl-D-glutamyl-meso-2,6-diaminopimeloyl-D-alanyl-D-alanine synthetase (EC 6.3.2.15), no gene assigned. MetaNetX MNXR5251.
- Undecaprenyl phosphate + UDP-N-acetylmuramoyl-L-alanyl-D-glutamyl-meso-2,6-diaminopimeloyl-D-alanyl-D-alanine => Undecaprenyl-diphospho-N-acetylmuramoyl-L-alanyl-D-glutamyl-meso-2,6-diaminopimeloyl-D-alanyl-D-alanine + UMP in the cytosol. phospho-N-acetylmuramoyl-pentapeptide-transferase (meso-2,6-diaminopimelate) (EC 2.7.8.13), encoded by Flavobacterium_cheniae_CGMCC_16844__.RAST.CDS.2351. MetaNetX MNXR4101.
- UDP-N-acetyl-alpha-D-glucosamine(2-) + Undecaprenyl-diphospho-N-acetylmuramoyl-L-alanyl-D-glutamyl-meso-2,6-diaminopimeloyl-D-alanyl-D-alanine => H+ + Undecaprenyl-diphospho-N-acetylmuramoyl-(N-acetylglucosamine)-L-ala-D-glu-meso-2,6-diaminopimeloyl-D-ala-D-ala + UDP in the cytosol. UDP-N-acetylglucosamine-N-acetylmuramyl-(pentapeptide)pyrophosphoryl-undecaprenol N-acetylglucosamine transferase (EC 2.4.1.227), encoded by Flavobacterium_cheniae_CGMCC_16844__.RAST.CDS.938 or Flavobacterium_cheniae_CGMCC_16844__.RAST.CDS.2348. MetaNetX MNXR55985.
- Peptidoglycan polymer (n-1 subunits) + H+ + Undecaprenyl-diphospho-N-acetylmuramoyl-(N-acetylglucosamine)-L-ala-D-glu-meso-2,6-diaminopimeloyl-D-ala-D-ala => Peptidoglycan polymer (n subunits) + CO2 + Undecaprenyl diphosphate in the cytosol. Peptidoglycan subunit synthesis, encoded by Flavobacterium_cheniae_CGMCC_16844__.RAST.CDS.1761. MetaNetX MNXR67415.
- H2O + Undecaprenyl diphosphate => H+ + phosphate + Undecaprenyl phosphate in the cytosol. undecaprenyl-diphosphatase (EC 3.6.1.27), encoded by Flavobacterium_cheniae_CGMCC_16844__.RAST.CDS.964. MetaNetX MNXR55989.
- UDP-N-acetylmuramoyl-L-alanyl-gamma-D-glutamyl-L-lysyl-D-alanyl-D-alanine + Undecaprenyl phosphate => Undecaprenyl-diphospho-N-acetylmuramoyl-L-alanyl-gamma-D-glutamyl-L-lysyl-D-alanyl-D-alanine + UMP in the cytosol. phospho-N-acetylmuramoyl-pentapeptide-transferase (gamma-glutamate) (EC 2.7.8.13), encoded by Flavobacterium_cheniae_CGMCC_16844__.RAST.CDS.2351. MetaNetX MNXR55822.
- Undecaprenyl-diphospho-N-acetylmuramoyl-L-alanyl-gamma-D-glutamyl-L-lysyl-D-alanyl-D-alanine + UDP-N-acetyl-alpha-D-glucosamine(2-) => H+ + Undecaprenyl-diphospho-N-acetylmuramoyl-(N-acetylglucosamine)-L-alanyl-gamma-D-glutamyl-L-lysyl-D-alanyl-D-alanine + UDP in the cytosol. UDP-N-acetylglucosamine-N-acetylmuramyl-(pentapeptide)pyrophosphoryl-undecaprenol N-acetylglucosamine transferase (EC 2.4.1.227), encoded by Flavobacterium_cheniae_CGMCC_16844__.RAST.CDS.2348 or Flavobacterium_cheniae_CGMCC_16844__.RAST.CDS.938. MetaNetX MNXR55984.
- Farnesyl diphosphate + 8 Isopentenyl diphosphate => 8 Diphosphate + Undecaprenyl diphosphate in the cytosol. Undecaprenyl diphosphate synthase (EC 2.5.1.31), encoded by Flavobacterium_cheniae_CGMCC_16844__.RAST.CDS.810. MetaNetX MNXR55990.

Genes: Flavobacterium_cheniae_CGMCC_16844__.RAST.CDS.2351, Flavobacterium_cheniae_CGMCC_16844__.RAST.CDS.1761, Flavobacterium_cheniae_CGMCC_16844__.RAST.CDS.397, Flavobacterium_cheniae_CGMCC_16844__.RAST.CDS.1489, Flavobacterium_cheniae_CGMCC_16844__.RAST.CDS.1469, Flavobacterium_cheniae_CGMCC_16844__.RAST.CDS.2352, Flavobacterium_cheniae_CGMCC_16844__.RAST.CDS.2348, Flavobacterium_cheniae_CGMCC_16844__.RAST.CDS.938, Flavobacterium_cheniae_CGMCC_16844__.RAST.CDS.2350, Flavobacterium_cheniae_CGMCC_16844__.RAST.CDS.2347, Flavobacterium_cheniae_CGMCC_16844__.RAST.CDS.2014, Flavobacterium_cheniae_CGMCC_16844__.RAST.CDS.964, Flavobacterium_cheniae_CGMCC_16844__.RAST.CDS.810